Pathway: RNA degradation - Simiduia agarivorans
KEGG pathway saga03018
Organism: Simiduia agarivorans (Prokaryotes > Bacteria > other Gammaproteobacteria > Simiduia)
Derived from the reference map by orthology, which does not show that the pathway is active here.
Class: Genetic Information Processing > Folding, sorting and degradation

## Genes
  M5M_13525: NUDIX family hydrolase [K08311; EC 3.6.1.-]
  rnaseE (M5M_03695): ribonuclease, Rne/Rng family protein [K08300; EC 3.1.26.12]
  M5M_17455: ATP-dependent RNA helicase RhlB [K03732; EC 5.6.2.7]
  M5M_04940: phosphopyruvate hydratase [K01689; EC 4.2.1.11]
  eno (M5M_16925): enolase [K01689; EC 4.2.1.11]
  M5M_07325: polynucleotide phosphorylase/polyadenylase [K00962; EC 2.7.7.8]
  M5M_18910: DEAD/DEAH box helicase [K11927; EC 5.6.2.7]
  M5M_10245: putative ribonuclease R [K12573; EC 3.1.13.1]
  M5M_02060: ATP-dependent RNA helicase DeaD [K05592; EC 5.6.2.7]
  M5M_04015: ATP-dependent DNA helicase RecQ [K03654; EC 5.6.2.4]
  rho (M5M_11375): transcription termination factor Rho [K03628]
  dnaK (M5M_17155): molecular chaperone DnaK [K04043]
  M5M_04530: chaperonin GroL [K04077; EC 5.6.1.7]
  M5M_17995: chaperonin GroEL [K04077; EC 5.6.1.7]
  M5M_18000: chaperonin GroEL [K04077; EC 5.6.1.7]
  M5M_15350: Hfq protein [K03666]
  M5M_11365: polyphosphate kinase [K00937; EC 2.7.4.1]
  M5M_07290: polynucleotide adenylyltransferase [K00970; EC 2.7.7.19]
